External stimuli response > toxic compounds > arsenic > arsenate reductase (HAC)
Selaginella moellendorffii, MapMan bin assignment (PLAZA 5.0)

Identifier: 26.7.2.2
Parent bin: External stimuli response > toxic compounds > arsenic

Genes assigned to this bin (2):
- SMO117G0065
- SMO367G0301
